Organism: Caenorhabditis tropicalis. Proteins placed by automatic annotation (unreviewed entries).

Member: prostaglandin-E synthase (EC 5.3.99.3). Genes: A0A1I7UNL6
  prostaglandin H2 = prostaglandin E2 [RHEA:12893]
  prostaglandin H2 = (12S)-hydroxy-(5Z,8E,10E)-heptadecatrienoate + malonaldehyde [RHEA:48644]

Pathway: prostaglandin biosynthesis (lipid metabolism) in Caenorhabditis tropicalis.
